Organism: Myiagra hebetior. Proteins placed by automatic annotation (unreviewed entries).

Sub-pathway: sn-glycerol 3-phosphate from glycerol
Step 1 of 1: glycerol kinase (EC 2.7.1.30). Genes: Gk_1 (MYIHEB_R08869, A0A7K9IK01)
  glycerol + ATP = sn-glycerol 3-phosphate + ADP + H(+) [RHEA:21644]

Not placed at a step:
Other members. Genes: Gk_0 (MYIHEB_R05083, A0A7K9ICZ7)

Pathway: glycerol degradation via glycerol kinase pathway (polyol metabolism) in Myiagra hebetior.
